Organism: Streptomonospora litoralis M2, genome GCF_004323735.1 (Actinomycetota); 8 of 12 orthologous groups of one pathway present.

- AtpA, FoF1-type ATP synthase, alpha subunit (COG0056; EC 7.1.2.2): EKD16_RS05125 (WP_131097336.1, 547 aa)
  ATP + H2O + 4 H(+)(in) = ADP + phosphate + 5 H(+)(out)
- AtpD, FoF1-type ATP synthase, beta subunit (COG0055; EC 7.1.2.2): EKD16_RS05135 (WP_131097338.1, 481 aa)
  ATP + H2O + 4 H(+)(in) = ADP + phosphate + 5 H(+)(out)
- AtpG, FoF1-type ATP synthase, gamma subunit (COG0224; EC 7.1.2.2): EKD16_RS05130 (WP_131097337.1, 305 aa)
  ATP + H2O + 4 H(+)(in) = ADP + phosphate + 5 H(+)(out)
- AtpH, FoF1-type ATP synthase, delta subunit (COG0712; EC 7.1.2.2): EKD16_RS05120 (WP_131097335.1, 269 aa)
  ATP + H2O + 4 H(+)(in) = ADP + phosphate + 5 H(+)(out)
- AtpC, FoF1-type ATP synthase, epsilon subunit (COG0355; EC 7.1.2.2): EKD16_RS05140 (WP_131097339.1, 135 aa)
  ATP + H2O + 4 H(+)(in) = ADP + phosphate + 5 H(+)(out)
- AtpB, FoF1-type ATP synthase, membrane subunit a (COG0356; EC 7.1.2.2): EKD16_RS05105 (WP_131102053.1, 282 aa)
  ATP + H2O + 4 H(+)(in) = ADP + phosphate + 5 H(+)(out)
- AtpF, FoF1-type ATP synthase, membrane subunit b or b' (COG0711; EC 7.1.2.2): EKD16_RS05115 (WP_131097334.1, 179 aa)
  ATP + H2O + 4 H(+)(in) = ADP + phosphate + 5 H(+)(out)
- AtpE, FoF1-type ATP synthase, membrane subunit c/Archaeal/vacuolar-type H+-ATPase, subunit K (COG0636; EC 7.1.2.2): EKD16_RS05110 (WP_131097333.1, 70 aa)
  ATP + H2O + 4 H(+)(in) = ADP + phosphate + 5 H(+)(out)
Not found in this genome: AtpI (COG3312), AtpZ (COG5336), Atp1 (COG5756), AtpR (COG5757)

Pathway or system: FoF1-type ATP synthase.
